A KEGG organism pathway
Organism: Rhizobium anhuiense bv. trifolii (Prokaryotes > Bacteria > Alphaproteobacteria > Rhizobium)
Projected from a reference pathway through KEGG orthologs, so not all of it need apply to this organism.

Reaction sequence 1 (genes listed for only part of it)
1. Hydroxyproline <=> cis-4-Hydroxy-D-proline (R03296, EC 5.1.1.8). Catalysed by 4-hydroxyproline epimerase: NE851_34010.
2. cis-4-Hydroxy-D-proline => 1-Pyrroline-4-hydroxy-2-carboxylate. Reaction R11428. No gene is listed for this step.
3. 1-Pyrroline-4-hydroxy-2-carboxylate => 2,5-Dioxopentanoate. 1-Pyrroline-4-hydroxy-2-carboxylate + H2O <=> 2,5-Dioxopentanoate + Ammonia (R02280, EC 3.5.4.22). Catalysed by 1-pyrroline-4-hydroxy-2-carboxylate deaminase: NE851_00325.
4. 2,5-Dioxopentanoate => 2-Oxoglutarate. Reaction R00264. No gene is listed for this step.

Further reactions
  D-Arginine => 5-Guanidino-2-oxopentanoate. D-Arginine + Acceptor + H2O <=> 5-Guanidino-2-oxopentanoate + Ammonia + Reduced acceptor (R11018, EC 1.4.99.6). Catalysed by D-arginine dehydrogenase: NE851_04070.
  D-Ornithine <=> 5-Amino-2-oxopentanoic acid. D-Ornithine + 2-Oxo acid <=> 5-Amino-2-oxopentanoic acid + D-Amino acid (R02459, EC 2.6.1.21). Catalysed by D-alanine transaminase: NE851_20325.
  D-Arginine <=> 5-Guanidino-2-oxopentanoate. D-Arginine + 2-Oxo acid <=> 5-Guanidino-2-oxopentanoate + D-Amino acid (R02924, EC 2.6.1.21). Catalysed by D-alanine transaminase: NE851_20325.
  L-Alanine <=> D-Alanine (R00401, EC 5.1.1.1). Catalysed by alanine racemase: alr (NE851_17475), alr (NE851_33460).
  D-Alanine <=> Pyruvate. D-Alanine + 2-Oxoglutarate <=> Pyruvate + D-Glutamate (R01148, EC 2.6.1.21). Catalysed by D-alanine transaminase: NE851_20325.
  D-Alanine => D-Alanyl-D-alanine. ATP + 2 D-Alanine <=> ADP + Orthophosphate + D-Alanyl-D-alanine (R01150, EC 6.3.2.4). Catalysed by D-alanine-D-alanine ligase: NE851_22905, NE851_25955.
  D-Alanine <=> Pyruvate. D-Amino acid + Pyruvate <=> 2-Oxo acid + D-Alanine (R01344, EC 2.6.1.21). Catalysed by D-alanine transaminase: NE851_20325.
  L-Aspartate <=> D-Aspartate (R00491, EC 5.1.1.13). Catalysed by aspartate racemase: NE851_25520.
  D-Glutamine => D-Glutamate. D-Glutamine + H2O <=> D-Glutamate + Ammonia (R01579, EC 3.5.1.2). Catalysed by glutaminase: NE851_22065; phosphoribosylformylglycinamidine synthase subunit PurQ / glutaminase: purQ (NE851_21975).
  D-Glutamate => UDP-N-acetylmuramoyl-L-alanyl-D-glutamate. ATP + UDP-N-acetylmuramoyl-L-alanine + D-Glutamate <=> ADP + Orthophosphate + UDP-N-acetylmuramoyl-L-alanyl-D-glutamate (R02783, EC 6.3.2.9). Catalysed by UDP-N-acetylmuramoylalanine--D-glutamate ligase: murD (NE851_25995).
  N-Acetyl-D-glutamate <=> N-Acetyl-L-glutamate (R13097, EC 5.1.1.25). Catalysed by L-Ala-D/L-Glu epimerase / N-acetyl-D-glutamate racemase: NE851_22255.
  L-Glutamate <=> D-Glutamate (R00260, EC 5.1.1.3). Catalysed by glutamate racemase: murI (NE851_22080).
  D-Phenylalanine => Phenylpyruvate. D-Phenylalanine + H2O + Quinone <=> Phenylpyruvate + Ammonia + Hydroquinone (R01374, EC 1.4.5.1). Catalysed by D-amino-acid dehydrogenase: NE851_07260, NE851_24025, NE851_33465.
  D-Phenylalanine <=> Phenylpyruvate. D-Phenylalanine + 2-Oxoglutarate <=> Phenylpyruvate + D-Glutamate (R01582, EC 2.6.1.21). Catalysed by D-alanine transaminase: NE851_20325.
  LL-2,6-Diaminoheptanedioate <=> meso-2,6-Diaminoheptanedioate (R02735, EC 5.1.1.7). Catalysed by diaminopimelate epimerase: dapF (NE851_08755).
  meso-2,6-Diaminoheptanedioate => L-Lysine. meso-2,6-Diaminoheptanedioate <=> L-Lysine + CO2 (R00451, EC 4.1.1.20). Catalysed by diaminopimelate decarboxylase: lysA (NE851_30905).
  D-Lysine => 6-Amino-2-oxohexanoate. D-Lysine + 2-Oxo acid <=> 6-Amino-2-oxohexanoate + D-Amino acid (R02851, EC 2.6.1.21). Catalysed by D-alanine transaminase: NE851_20325.

Compounds on the reference map, across all species
Pyruvate; L-Glutamate; 2-Oxoglutarate; Oxaloacetate; Glycine; L-Alanine; L-Lysine; L-Aspartate; L-Arginine; L-Glutamine; L-Serine; L-Methionine; L-Ornithine; L-Phenylalanine; Acetaldehyde; L-Cysteine; D-Alanine; Putrescine; L-Histidine; L-Proline; Phenylpyruvate; L-Threonine; D-Glutamate; D-Aspartate; 5-Aminopentanoate; 2,5-Dioxopentanoate; D-Ornithine; N-Acetyl-L-glutamate; LL-2,6-Diaminoheptanedioate; meso-2,6-Diaminoheptanedioate; UDP-N-acetylmuramoyl-L-alanyl-D-glutamate; D-Lysine; D-Serine; D-Proline; D-Arginine; D-Cysteine; D-Glutamine; D-Threonine; D-Methionine; D-Alanyl-D-alanine; 5-Amino-2-oxopentanoic acid; Hydroxyproline; 4-Methylthio-2-oxobutanoic acid; Bacitracin; Cadaverine; D-Lombricine; 5-Oxo-D-proline; D-Phenylalanine; N-Phospho-D-lombricine; 6-Amino-2-oxohexanoate; 2-Amino-4-oxopentanoic acid; cis-4-Hydroxy-D-proline; 1-Pyrroline-2-carboxylate; 5-Guanidino-2-oxopentanoate; 5-D-Glutamyl-D-glutamyl-peptide; (2R,4S)-2,4-Diaminopentanoate; O-D-Alanyl-poly(ribitol phosphate); 1-Pyrroline-4-hydroxy-2-carboxylate; D-Alanyl-alanyl-poly(glycerolphosphate); (2R,5S)-2,5-Diaminohexanoate; N-Acetyl-D-phenylalanine; 2-Amino-5-oxohexanoate; Linatine; 2-Oxo-4-hydroxy-5-aminovalerate; Pyrrole-2-carboxylate; D-Histidine; Staphylopine; (2S)-2-Amino-4-{[(1R)-1-carboxy-2-(1H-imidazol-4-yl)ethyl]amino}butanoate; N-Acetyl-D-glutamate

This pathway is D-Amino acid metabolism - Rhizobium anhuiense bv. trifolii.
KEGG pathway raw00470
Class: Metabolism > Metabolism of other amino acids

Related pathways
  Glycolysis / Gluconeogenesis; Citrate cycle (TCA cycle); Alanine, aspartate and glutamate metabolism; Glycine, serine and threonine metabolism; Cysteine and methionine metabolism; Lysine biosynthesis; Lysine degradation; Arginine and proline metabolism; Histidine metabolism; Phenylalanine metabolism; Peptidoglycan biosynthesis; Pyruvate metabolism
